Pathway: Neuroactive ligand-receptor interaction - Brugia malayi (filaria)
KEGG pathway bmy04080
Organism: Brugia malayi (filaria) (Eukaryotes > Animals > other Ecdysozoa > Nematodes)
The steps and any description are KEGG's general ones. This genome's genes are matched to them by orthology.
Only part of this genome's gene assignments is listed here.
Class: Environmental Information Processing > Signaling molecules and interaction

Interactions and regulation (reference wiring, genes placed by orthology)
  Key: -> activation, -| inhibition, => induced expression, =| repressed expression, --- binding, -+- dissociation, ..> indirect effect, -/- lost interaction, ... state change.
  Dopamine -> Bma-dop-1
  4-Aminobutanoate -> Bm5889
  Porphyrin -> Bm2700
  4-Aminobutanoate -> Bma-gbb-1

Genes
  Bma-dop-1 (BM_BM3382): Uncharacterized protein [K04144]
  Bma-ckr-2 (BM_BM6455): Uncharacterized protein [K04194]
  Bma-gbb-1 (BM_BM6527): gamma-aminobutyric acid type B receptor [K04615]
  Bm5889 (BM_BM5889): gamma-aminobutyric acid receptor subunit beta [K05181]
  Bm2700 (BM_BM2700): translocator protein [K05770]
  Bma-flr-2 (BM_BM4568): glycoprotein hormone alpha-2 [K25483]
